# A6IET7
Organism: Rattus norvegicus (translated from human by orthology)
Evidence: text mining, prediction, high-throughput screens or automatic expansion of pathway diagrams; not curated as such by hand
Identifier: A6IET7

Text-mined or predicted regulation:
Transcription factors without a cited paper, each regulates transcription of A6IET7: A6IHU9, E2f4, Egr1, Esr1, Ets1, Foxa1, Gata2, Hnf4a, Spi1, Tfap2c [PAZAR, DoRothEA confidence D]; F7EYG9, Relb [ARACNe-GTEx, ReMap, DoRothEA confidence C]; Hsf1 [HOCOMOCO, JASPAR, ReMap, DoRothEA confidence C]; Irf2, Sox9, Tfdp1 [ReMap, DoRothEA confidence D]; Setdb1 [ENCODE-proximal, ReMap, DoRothEA confidence D]